Salicylic acid signaling

Organism: Lathyrus sativus
Source: Plant Reactome R-LST-6788019

Inferred computationally, by protein orthology, from the curated rice pathway; names of forms and residue numbers follow that pathway's proteins.

Part of: Hormone signaling, transport, and metabolism

Steps (the source gives no order; links and order are inferred where one step's product is used by another):

Reaction 1: Formation of EDS1/PAD4 complex
Reaction: gene-LATHSAT_LOCUS30989 + Homologues of PAD4/EDS1 (Os09g0392100) -> EDS1/PAD4 complex
Compartment: cytosol
Positive regulators: ST
Where:
  Homologues of PAD4/EDS1 (Os09g0392100) = any of gene-LATHSAT_LOCUS19958, gene-LATHSAT_LOCUS420, gene-LATHSAT_LOCUS12193, gene-LATHSAT_LOCUS12160
  EDS1/PAD4 complex = complex of gene-LATHSAT_LOCUS30989, Homologues of PAD4/EDS1 (Os09g0392100)
  ST = salicylate
Followed by: step 2

Reaction 2: Nuclear uptake of EDs1/PAD4 complex
Reaction: EDS1/PAD4 complex [cytosol] -> EDS1/PAD4 complex [nucleoplasm]
Followed by: step 3

Reaction 3: Transcription of ICS1(Os09g0361500)
Outputs: gene-LATHSAT_LOCUS27314
Compartment: nucleoplasm
Positive regulators: activated CaM/CBP60g/SARD1 complex | EDS1/PAD4 complex | CPK5/Ca2+/WRKY complex
Negative regulators: activated CaM/CBP60a complex
Where:
  activated CaM/CBP60g/SARD1 complex = complex of Homologues of Os02g0177800, Homologues of OS01G0134700, CaM/Ca2+
  Homologues of Os02g0177800 = any of gene-LATHSAT_LOCUS17532, gene-LATHSAT_LOCUS6066, gene-LATHSAT_LOCUS321
  Homologues of OS01G0134700 = any of gene-LATHSAT_LOCUS3697, gene-LATHSAT_LOCUS31520
  CaM/Ca2+ = complex of Ca2+, Ghost homologue of CaM
  activated CaM/CBP60a complex = complex of gene-LATHSAT_LOCUS16515, CaM/Ca2+
  CPK5/Ca2+/WRKY complex = complex of CPK5/Ca2+ complex, Homologues of Os06g0649000
  CPK5/Ca2+ complex = complex of gene-LATHSAT_LOCUS8200, Ca2+
  Homologues of Os06g0649000 = any of gene-LATHSAT_LOCUS21498, gene-LATHSAT_LOCUS5044, gene-LATHSAT_LOCUS22739

Reaction 4: Transcription of WRKY 13
Outputs: gene-LATHSAT_LOCUS4737
Compartment: nucleoplasm
Followed by: step 5

Reaction 5: Transcription of WRKY42
Outputs: gene-LATHSAT_LOCUS22893
Compartment: nucleoplasm
Negative regulators: gene-LATHSAT_LOCUS4737

Reaction 6: SSN2 binds TGA/activated NPR1
Reaction: gene-LATHSAT_LOCUS18000 + TGA/activated NPR1 -> TGA/NPR1/SSN2 complex
Compartment: nucleoplasm
Where:
  TGA/activated NPR1 = complex of activated NPR1/NH1, TGA2/4 like
  activated NPR1/NH1 = complex of Ghost homologue of OsNH1/NPR1 like (OS01G0194300), Cu2+, salicylate
  TGA2/4 like = any of Homologues of OS03G0318600, Homologues of OS01G0859500
  Homologues of OS03G0318600 = any of gene-LATHSAT_LOCUS11868, gene-LATHSAT_LOCUS14735
  Homologues of OS01G0859500 = any of gene-LATHSAT_LOCUS4837, gene-LATHSAT_LOCUS28571
  TGA/NPR1/SSN2 complex = complex of TGA/activated NPR1, gene-LATHSAT_LOCUS18000

Reaction 7: Cu2+ Salicylic acid activate NPR3/NPR4
Reaction: Homologues of OsNH3/OsNH2/NPR3/NPR4 Like (OS01G0767900) + Cu2+ + ST -> activated NPR3/NPR4
Compartment: cytosol
Where:
  Homologues of OsNH3/OsNH2/NPR3/NPR4 Like (OS01G0767900) = any of gene-LATHSAT_LOCUS992, gene-LATHSAT_LOCUS7884
  activated NPR3/NPR4 = complex of Cu2+, ST, Homologues of OsNH3/OsNH2/NPR3/NPR4 Like (OS01G0767900)

Reaction 8: SA binds and activates OsMPK6
Reaction: ST + Homologues of MPK6(Os10g0533600) -> activated MPK6
Compartment: cytosol
Where:
  Homologues of MPK6(Os10g0533600) = any of gene-LATHSAT_LOCUS31199, gene-LATHSAT_LOCUS8459
  activated MPK6 = complex of ST, Homologues of MPK6(Os10g0533600)

Reaction 9: Homologous recombination DNA repair (BRCA2A like)
Reaction: gene-LATHSAT_LOCUS20144 + DNA breakage -> Homologous recombination/ DNA repair
Compartment: nucleoplasm

Reaction 10: Homologous recombiantion DNA repair (RAD51)
Reaction: gene-LATHSAT_LOCUS17281 + DNA breakage -> Homologous recombination/ DNA repair
Compartment: nucleoplasm
Positive regulators: salicylate

Members (29): gene-LATHSAT_LOCUS11868, gene-LATHSAT_LOCUS12160, gene-LATHSAT_LOCUS12193, gene-LATHSAT_LOCUS14735, gene-LATHSAT_LOCUS16515, gene-LATHSAT_LOCUS17281, gene-LATHSAT_LOCUS17532, gene-LATHSAT_LOCUS18000, gene-LATHSAT_LOCUS19958, gene-LATHSAT_LOCUS20144, gene-LATHSAT_LOCUS21498, gene-LATHSAT_LOCUS22739, gene-LATHSAT_LOCUS22893, gene-LATHSAT_LOCUS27314, gene-LATHSAT_LOCUS28571, gene-LATHSAT_LOCUS30989, gene-LATHSAT_LOCUS31199, gene-LATHSAT_LOCUS31520, gene-LATHSAT_LOCUS321, gene-LATHSAT_LOCUS3697, gene-LATHSAT_LOCUS420, gene-LATHSAT_LOCUS4737, gene-LATHSAT_LOCUS4837, gene-LATHSAT_LOCUS5044, gene-LATHSAT_LOCUS6066, gene-LATHSAT_LOCUS7884, gene-LATHSAT_LOCUS8200, gene-LATHSAT_LOCUS8459, gene-LATHSAT_LOCUS992